A KEGG organism pathway
Organism: Fictibacillus phosphorivorans (Prokaryotes > Bacteria > Bacilli > Fictibacillus)
Genes are placed on KEGG's reference pathway by orthology. The organism may not use every step.

Reaction sequence 1:
1. Pyruvate + Thiamin diphosphate => 2-(alpha-Hydroxyethyl)thiamine diphosphate. Pyruvate + Thiamin diphosphate <=> 2-(alpha-Hydroxyethyl)thiamine diphosphate + CO2 (R00014, EC 1.2.4.1). Catalysed by pyruvate dehydrogenase E1 component subunit alpha: ABE65_007830; pyruvate dehydrogenase E1 component subunit beta: ABE65_007835.
2. 2-(alpha-Hydroxyethyl)thiamine diphosphate + Enzyme N6-(lipoyl)lysine <=> [Dihydrolipoyllysine-residue acetyltransferase] S-acetyldihydrolipoyllysine + Thiamin diphosphate (R03270, EC 1.2.4.1). Catalysed by pyruvate dehydrogenase E1 component subunit alpha: ABE65_007830; pyruvate dehydrogenase E1 component subunit beta: ABE65_007835.
3. [Dihydrolipoyllysine-residue acetyltransferase] S-acetyldihydrolipoyllysine => Acetyl-CoA + Enzyme N6-(dihydrolipoyl)lysine. Acetyl-CoA + Enzyme N6-(dihydrolipoyl)lysine <=> CoA + [Dihydrolipoyllysine-residue acetyltransferase] S-acetyldihydrolipoyllysine (R02569, EC 2.3.1.12). Catalysed by pyruvate dehydrogenase E2 component (dihydrolipoyllysine-residue acetyltransferase): ABE65_007840.
Alternative to steps 1-3: Pyruvate => Acetyl-CoA. Pyruvate + CoA + NAD+ <=> Acetyl-CoA + CO2 + NADH + H+ (R00209, EC 1.2.1.104). Catalysed by pyruvate dehydrogenase E1 component subunit alpha: ABE65_007830; pyruvate dehydrogenase E1 component subunit beta: ABE65_007835; dihydrolipoyl dehydrogenase: ABE65_003885, ABE65_007845, ABE65_013715; pyruvate dehydrogenase E2 component (dihydrolipoyllysine-residue acetyltransferase): ABE65_007840.
4. Enzyme N6-(dihydrolipoyl)lysine <=> Enzyme N6-(lipoyl)lysine. Enzyme N6-(dihydrolipoyl)lysine + NAD+ <=> Enzyme N6-(lipoyl)lysine + NADH + H+ (R07618, EC 1.8.1.4). Catalysed by dihydrolipoyl dehydrogenase: ABE65_003885, ABE65_007845, ABE65_013715.

Reaction sequence 2:
1. Glycine + Lipoylprotein <=> [Protein]-S8-aminomethyldihydrolipoyllysine + CO2 (R03425, EC 1.4.4.2). Catalysed by glycine cleavage system P protein (glycine dehydrogenase) subunit 1: ABE65_013925; glycine cleavage system P protein (glycine dehydrogenase) subunit 2: ABE65_013920.
2. [Protein]-S8-aminomethyldihydrolipoyllysine + Tetrahydrofolate <=> Dihydrolipoylprotein + 5,10-Methylenetetrahydrofolate + Ammonia (R04125, EC 2.1.2.10). Catalysed by glycine cleavage system T protein (aminomethyltransferase): ABE65_013930.
3. Dihydrolipoylprotein <=> Lipoylprotein. Dihydrolipoylprotein + NAD+ <=> Lipoylprotein + NADH + H+ (R03815, EC 1.8.1.4). Catalysed by dihydrolipoyl dehydrogenase: ABE65_003885, ABE65_007845, ABE65_013715.
4. From the substrate of step 2: Glycine + Tetrahydrofolate => Ammonia + 5,10-Methylenetetrahydrofolate. Glycine + Tetrahydrofolate + NAD+ <=> 5,10-Methylenetetrahydrofolate + Ammonia + CO2 + NADH + H+ (R01221, EC 1.4.1.27). Catalysed by glycine cleavage system P protein (glycine dehydrogenase) subunit 1: ABE65_013925; glycine cleavage system P protein (glycine dehydrogenase) subunit 2: ABE65_013920; dihydrolipoyl dehydrogenase: ABE65_003885, ABE65_007845, ABE65_013715; glycine cleavage system T protein (aminomethyltransferase): ABE65_013930; glycine cleavage system H protein: ABE65_016795.

Reaction sequence 3:
1. Octanoyl-[acp] => [Glycine cleavage system H]-N6-octanoyl-L-lysine. Octanoyl-[acp] + Glycine cleavage system H <=> [Glycine cleavage system H]-N6-octanoyl-L-lysine + Acyl-carrier protein (R12428, EC 2.3.1.181). Catalysed by lipoyl(octanoyl) transferase: ABE65_013910.
2. [Glycine cleavage system H]-N6-octanoyl-L-lysine => Dihydrolipoylprotein. [Glycine cleavage system H]-N6-octanoyl-L-lysine + [Fe-S] cluster scaffold protein carrying a [4Fe-4S]2+ cluster + 2 S-Adenosyl-L-methionine + 2 Reduced [2Fe-2S] ferredoxin + 8 H+ <=> Dihydrolipoylprotein + [Fe-S] cluster scaffold protein + 2 Hydrogen sulfide + 4 Fe2+ + 2 L-Methionine + 2 5'-Deoxyadenosine + 2 Oxidized [2Fe-2S] ferredoxin (R12424, EC 2.8.1.8). Catalysed by lipoyl synthase: ABE65_016655.
3. Dihydrolipoylprotein => Enzyme N6-(dihydrolipoyl)lysine. Dihydrolipoylprotein + Lipoyl-carrier protein E2 <=> Glycine cleavage system H + Enzyme N6-(dihydrolipoyl)lysine (R12432, EC 2.3.1.204). Catalysed by lipoyl-[GcvH]:protein N-lipoyltransferase: ABE65_020420.

Further reactions:
[Lipoyl-carrier protein E2]-N6-octanoyl-L-lysine => Enzyme N6-(dihydrolipoyl)lysine. [Lipoyl-carrier protein E2]-N6-octanoyl-L-lysine + [Fe-S] cluster scaffold protein carrying a [4Fe-4S]2+ cluster + 2 S-Adenosyl-L-methionine + 2 Reduced [2Fe-2S] ferredoxin + 8 H+ <=> Enzyme N6-(dihydrolipoyl)lysine + [Fe-S] cluster scaffold protein + 2 Hydrogen sulfide + 4 Fe2+ + 2 L-Methionine + 2 5'-Deoxyadenosine + 2 Oxidized [2Fe-2S] ferredoxin (R12423, EC 2.8.1.8). Catalysed by lipoyl synthase: ABE65_016655.
Links Enzyme N6-(dihydrolipoyl)lysine + 2-Methylpropanoyl-CoA and [Dihydrolipoyllysine-residue (2-methylpropanoyl)transferase] S-(2-methylpropanoyl)dihydrolipoyllysine. 2-Methylpropanoyl-CoA + Enzyme N6-(dihydrolipoyl)lysine <=> CoA + [Dihydrolipoyllysine-residue (2-methylpropanoyl)transferase] S-(2-methylpropanoyl)dihydrolipoyllysine (R02662, EC 2.3.1.168). Catalysed by 2-oxoisovalerate dehydrogenase E2 component (dihydrolipoyl transacylase): ABE65_003880, ABE65_013700.
Links Enzyme N6-(dihydrolipoyl)lysine + (S)-2-Methylbutanoyl-CoA and [Dihydrolipoyllysine-residue (2-methylpropanoyl)transferase] S-(2-methylbutanoyl)dihydrolipoyllysine. (S)-2-Methylbutanoyl-CoA + Enzyme N6-(dihydrolipoyl)lysine <=> CoA + [Dihydrolipoyllysine-residue (2-methylpropanoyl)transferase] S-(2-methylbutanoyl)dihydrolipoyllysine (R03174, EC 2.3.1.168). Catalysed by 2-oxoisovalerate dehydrogenase E2 component (dihydrolipoyl transacylase): ABE65_003880, ABE65_013700.
Links Enzyme N6-(dihydrolipoyl)lysine + 3-Methylbutanoyl-CoA and [Dihydrolipoyllysine-residue (2-methylpropanoyl)transferase] S-(3-methylbutanoyl)dihydrolipoyllysine. 3-Methylbutanoyl-CoA + Enzyme N6-(dihydrolipoyl)lysine <=> CoA + [Dihydrolipoyllysine-residue (2-methylpropanoyl)transferase] S-(3-methylbutanoyl)dihydrolipoyllysine (R04097, EC 2.3.1.168). Catalysed by 2-oxoisovalerate dehydrogenase E2 component (dihydrolipoyl transacylase): ABE65_003880, ABE65_013700.
2-Oxoglutarate + Thiamin diphosphate => 3-Carboxy-1-hydroxypropyl-ThPP. 2-Oxoglutarate + Thiamin diphosphate <=> 3-Carboxy-1-hydroxypropyl-ThPP + CO2 (R00621, EC 1.2.4.2). Catalysed by 2-oxoglutarate dehydrogenase E1 component: ABE65_009665.
3-Carboxy-1-hydroxypropyl-ThPP + Enzyme N6-(lipoyl)lysine <=> [Dihydrolipoyllysine-residue succinyltransferase] S-succinyldihydrolipoyllysine + Thiamin diphosphate (R03316, EC 1.2.4.2). Catalysed by 2-oxoglutarate dehydrogenase E1 component: ABE65_009665.
Links Thiamin diphosphate + 3-Methyl-2-oxobutanoic acid and 2-Methyl-1-hydroxypropyl-ThPP. 3-Methyl-2-oxobutanoic acid + Thiamin diphosphate <=> 2-Methyl-1-hydroxypropyl-ThPP + CO2 (R07599, EC 1.2.4.4). Catalysed by 2-oxoisovalerate dehydrogenase E1 component subunit alpha: ABE65_003870, ABE65_013710; 2-oxoisovalerate dehydrogenase E1 component subunit beta: ABE65_003875, ABE65_013705.
Links 2-Methyl-1-hydroxypropyl-ThPP + Enzyme N6-(lipoyl)lysine and Thiamin diphosphate + [Dihydrolipoyllysine-residue (2-methylpropanoyl)transferase] S-(2-methylpropanoyl)dihydrolipoyllysine. 2-Methyl-1-hydroxypropyl-ThPP + Enzyme N6-(lipoyl)lysine <=> [Dihydrolipoyllysine-residue (2-methylpropanoyl)transferase] S-(2-methylpropanoyl)dihydrolipoyllysine + Thiamin diphosphate (R07600, EC 1.2.4.4). Catalysed by 2-oxoisovalerate dehydrogenase E1 component subunit alpha: ABE65_003870, ABE65_013710; 2-oxoisovalerate dehydrogenase E1 component subunit beta: ABE65_003875, ABE65_013705.
Links Thiamin diphosphate + 4-Methyl-2-oxopentanoate and 3-Methyl-1-hydroxybutyl-ThPP. 4-Methyl-2-oxopentanoate + Thiamin diphosphate <=> 3-Methyl-1-hydroxybutyl-ThPP + CO2 (R07601, EC 1.2.4.4). Catalysed by 2-oxoisovalerate dehydrogenase E1 component subunit alpha: ABE65_003870, ABE65_013710; 2-oxoisovalerate dehydrogenase E1 component subunit beta: ABE65_003875, ABE65_013705.
Links 3-Methyl-1-hydroxybutyl-ThPP + Enzyme N6-(lipoyl)lysine and Thiamin diphosphate + [Dihydrolipoyllysine-residue (2-methylpropanoyl)transferase] S-(3-methylbutanoyl)dihydrolipoyllysine. 3-Methyl-1-hydroxybutyl-ThPP + Enzyme N6-(lipoyl)lysine <=> [Dihydrolipoyllysine-residue (2-methylpropanoyl)transferase] S-(3-methylbutanoyl)dihydrolipoyllysine + Thiamin diphosphate (R07602, EC 1.2.4.4). Catalysed by 2-oxoisovalerate dehydrogenase E1 component subunit alpha: ABE65_003870, ABE65_013710; 2-oxoisovalerate dehydrogenase E1 component subunit beta: ABE65_003875, ABE65_013705.
Links Thiamin diphosphate + (S)-3-Methyl-2-oxopentanoic acid and 2-Methyl-1-hydroxybutyl-ThPP. (S)-3-Methyl-2-oxopentanoic acid + Thiamin diphosphate <=> 2-Methyl-1-hydroxybutyl-ThPP + CO2 (R07603, EC 1.2.4.4). Catalysed by 2-oxoisovalerate dehydrogenase E1 component subunit alpha: ABE65_003870, ABE65_013710; 2-oxoisovalerate dehydrogenase E1 component subunit beta: ABE65_003875, ABE65_013705.
Links 2-Methyl-1-hydroxybutyl-ThPP + Enzyme N6-(lipoyl)lysine and Thiamin diphosphate + [Dihydrolipoyllysine-residue (2-methylpropanoyl)transferase] S-(2-methylbutanoyl)dihydrolipoyllysine. 2-Methyl-1-hydroxybutyl-ThPP + Enzyme N6-(lipoyl)lysine <=> [Dihydrolipoyllysine-residue (2-methylpropanoyl)transferase] S-(2-methylbutanoyl)dihydrolipoyllysine + Thiamin diphosphate (R07604, EC 1.2.4.4). Catalysed by 2-oxoisovalerate dehydrogenase E1 component subunit alpha: ABE65_003870, ABE65_013710; 2-oxoisovalerate dehydrogenase E1 component subunit beta: ABE65_003875, ABE65_013705.
[Dihydrolipoyllysine-residue succinyltransferase] S-glutaryldihydrolipoyllysine => Enzyme N6-(dihydrolipoyl)lysine + Glutaryl-CoA. Glutaryl-CoA + Enzyme N6-(dihydrolipoyl)lysine <=> CoA + [Dihydrolipoyllysine-residue succinyltransferase] S-glutaryldihydrolipoyllysine (R02571, EC 2.3.1.61). Catalysed by 2-oxoglutarate dehydrogenase E2 component (dihydrolipoamide succinyltransferase): ABE65_009670.
[Dihydrolipoyllysine-residue succinyltransferase] S-succinyldihydrolipoyllysine => Succinyl-CoA + Enzyme N6-(dihydrolipoyl)lysine. Succinyl-CoA + Enzyme N6-(dihydrolipoyl)lysine <=> CoA + [Dihydrolipoyllysine-residue succinyltransferase] S-succinyldihydrolipoyllysine (R02570, EC 2.3.1.61). Catalysed by 2-oxoglutarate dehydrogenase E2 component (dihydrolipoamide succinyltransferase): ABE65_009670.
(R)-Lipoate => Lipoyl-AMP. ATP + (R)-Lipoate <=> Diphosphate + Lipoyl-AMP (R07770, EC 6.3.1.20). Catalysed by lipoate---protein ligase: ABE65_003760.
Octanoic acid => [Lipoyl-carrier protein E2]-N6-octanoyl-L-lysine. ATP + Octanoic acid + Lipoyl-carrier protein E2 <=> [Lipoyl-carrier protein E2]-N6-octanoyl-L-lysine + AMP + Diphosphate (R12429, EC 6.3.1.20). Catalysed by lipoate---protein ligase: ABE65_003760.
(R)-Lipoate => Lipoylprotein. ATP + (R)-Lipoate + Glycine cleavage system H <=> Lipoylprotein + AMP + Diphosphate (R12433, EC 6.3.1.20). Catalysed by lipoate---protein ligase: ABE65_003760.
Dihydrolipoate => Dihydrolipoyl-AMP. ATP + Dihydrolipoate <=> Dihydrolipoyl-AMP + Diphosphate (R12434). Catalysed by lipoate---protein ligase: ABE65_003760.
(R)-Lipoate => Enzyme N6-(lipoyl)lysine. ATP + (R)-Lipoate + Lipoyl-carrier protein E2 <=> Enzyme N6-(lipoyl)lysine + AMP + Diphosphate (R12449, EC 6.3.1.20). Catalysed by lipoate---protein ligase: ABE65_003760.

This pathway is Lipoic acid metabolism - Fictibacillus phosphorivorans.
KEGG pathway fpn00785
Class: Metabolism > Metabolism of cofactors and vitamins

Modules complete in this genome:
Glycine cleavage system (M00621)
Pyruvate oxidation, pyruvate => acetyl-CoA (M00307)
Lipoic acid biosynthesis, animals and bacteria, octanoyl-ACP => dihydrolipoyl-H => dihydrolipoyl-E2 (M00883)
